# Lysine degradation - Aureibaculum algae
KEGG pathway fbe00310
Organism: Aureibaculum algae (Prokaryotes > Bacteria > Bacteroidota > Aureibaculum)
The steps and any description are KEGG's general ones. This genome's genes are matched to them by orthology.
Class: Metabolism > Amino acid metabolism

Reactions
  5-Oxopentanoate <=> Glutarate. 5-Oxopentanoate + NAD+ + H2O <=> Glutarate + NADH + H+ (R02401, EC 1.2.1.20). Catalysed by succinate-semialdehyde dehydrogenase / glutarate-semialdehyde dehydrogenase: FF125_03880, FF125_09030, FF125_11900.
  Glutaryl-CoA => Crotonoyl-CoA. Glutaryl-CoA + Electron-transferring flavoprotein <=> Crotonoyl-CoA + Reduced electron-transferring flavoprotein + CO2 (R02488, EC 1.3.8.6). Catalysed by glutaryl-CoA dehydrogenase: FF125_00655.
  Acetoacetyl-CoA => Acetyl-CoA. 2 Acetyl-CoA <=> CoA + Acetoacetyl-CoA (R00238, EC 2.3.1.9). Catalysed by acetyl-CoA C-acetyltransferase: FF125_12310.
  L-2-Aminoadipate 6-semialdehyde <=> L-2-Aminoadipate (R13037). Catalysed by L-aminoadipate-semialdehyde dehydrogenase: FF125_21520.
  [Dihydrolipoyllysine-residue succinyltransferase] S-glutaryldihydrolipoyllysine => Glutaryl-CoA. Glutaryl-CoA + Enzyme N6-(dihydrolipoyl)lysine <=> CoA + [Dihydrolipoyllysine-residue succinyltransferase] S-glutaryldihydrolipoyllysine (R02571, EC 2.3.1.61). Catalysed by 2-oxoglutarate dehydrogenase E2 component (dihydrolipoamide succinyltransferase): odhB (FF125_04925), FF125_16605.
  Enzyme N6-(dihydrolipoyl)lysine => Enzyme N6-(lipoyl)lysine. Enzyme N6-(dihydrolipoyl)lysine + NAD+ <=> Enzyme N6-(lipoyl)lysine + NADH + H+ (R07618, EC 1.8.1.4). Catalysed by dihydrolipoyl dehydrogenase: lpdA (FF125_06080), lpdA (FF125_17795).
  4-Trimethylammoniobutanal => 4-Trimethylammoniobutanoate. 4-Trimethylammoniobutanal + NAD+ + H2O <=> 4-Trimethylammoniobutanoate + NADH + H+ (R03283, EC 1.2.1.3). Catalysed by aldehyde dehydrogenase (NAD+): FF125_13620.
